EMBL GEMs Helcococcus kunzii ATCC 51366: Membrane Lipid Metabolism
Organism: Helcococcus kunzii ATCC 51366
7 reactions and 2 genes.
The model file names no subsystems; reactions are grouped by the subsystem or pathway that their identifiers have in BiGG, VMH, KEGG or MetaCyc, so a group may be only a fragment of its pathway.

1. Acetyl-CoA C-acetyltransferase (ACACT1r), EC 2.3.1.9
   2 Acetyl-CoA <=> Acetoacetyl-CoA + CoA  (cytosol)
   Genes: HMPREF9709_RS03895

2. Acetyl-CoA C-acyltransferase (butanoyl-CoA) (r) (ACACT2r), EC 2.3.1.9
   Acetyl-CoA + Butanoyl-CoA <=> 3-Oxohexanoyl-CoA + CoA  (cytosol)
   Genes: HMPREF9709_RS03895

3. 3-hydroxyacyl-CoA dehydrogenase (3-oxohexanoyl-CoA) (HACD2), EC 1.1.1.35
   3-Oxohexanoyl-CoA + H+ + NADH <=> (S)-3-Hydroxyhexanoyl-CoA + NAD+  (cytosol)

4. 3-hydroxyacyl-CoA dehydratase (3-hydroxyhexanoyl-CoA) (ECOAH2), EC 4.2.1.74
   (S)-3-Hydroxyhexanoyl-CoA <=> H2O + Trans-Hex-2-enoyl-CoA  (cytosol)

5. Acyl-CoA dehydrogenase (hexanoyl-CoA) (ACOAD2f), EC 1.3.99.3
   FAD + Hexanoyl-CoA (n-C6:0CoA) <=> FADH2 + Trans-Hex-2-enoyl-CoA  (cytosol)

6. CDP-Diacylglycerol pyrophostatase (Ecoli) (CDAPPA_EC)
   H2O + 0.02 CDPdiacylglycerol (E coli) => CMP + 2 H+ + 0.02 Phosphatidate (E.coli)  (cytosol)

7. CDP-Diacylglycerol synthetase (Ecoli) (DASYN_EC)
   CTP + H+ + 0.02 Phosphatidate (E.coli) <=> Diphosphate + 0.02 CDPdiacylglycerol (E coli)  (cytosol)
   Genes: HMPREF9709_RS03765